O-Antigen repeat unit biosynthesis - Priestia filamentosa
KEGG pathway beo00542
Organism: Priestia filamentosa (Prokaryotes > Bacteria > Bacilli > Priestia)
Derived from the reference map by orthology, which does not show that the pathway is active here.
Class: Metabolism > Glycan biosynthesis and metabolism

O-antigen is a repetitive glycan polymer synthesized as the most variable part in the lipopolysaccharide (LPS) biosynthesis (map00541). Structural diversity of O-antigen repeat units results from genetic diversity as summarized here for completely sequenced Escherichia coli genomes, many of which are for pathogenic strains.

Genes:
BEH_23110: undecaprenyl-phosphate alpha-N-acetylglucosaminyl 1-phosphate transferase [K02851; EC 2.7.8.33, 2.7.8.35]
